Organism: Mus musculus (translated from human by orthology)

Regulation collected from pathway and interaction resources:
Bmpr2 (Bone morphogenetic protein receptor type-2) activates [this gene product] [HINT, HPRD, PhosphoPoint, Wang; PMID 14583445, 31578224]
Ar (Androgen receptor) regulates transcription of [this gene product] [HTRIdb; PMID 20610535]
Foxp3 (Forkhead box protein P3) regulates transcription of [this gene product] [HTRIdb; PMID 20554955]
Binding partners, no direction known: Dvl1 [HPRD, MPPI; PMID 10644691]; Dvl2 [HPRD, MPPI, SPIKE; PMID 10644691, 16713569]; Dync1i1 [HINT, HPRD; PMID 12475239, 33961781, 8943288]; Dync1i2 [HINT, HuRI; PMID 24986880, 33961781, 35271311]; [this gene product] [HINT, HPRD; PMID 11751937, 15503857]; Dynlt2b [HINT, HuRI, IntAct; PMID 33961781, 38454149, 32296183]; Dynlt3 [HuRI, IntAct; PMID 32296183]; Hspb9 [HINT, HPRD, Lit-BM-17, SPIKE; PMID 15503857, 5503857, 17145710]; Vdac1 [HPRD, Lit-BM-17; PMID 12009301]

Target: Dynlt1
Identifier: P51807
Protein name: Dynein light chain Tctex-type 1